NAD Metabolism in Amphibacillus sediminis NBRC 103570
Subsystem of EMBL GEMs Amphibacillus sediminis NBRC 103570, a genome-scale metabolic model of Amphibacillus sediminis NBRC 103570. It holds 5 reactions and 4 genes.
The model file names no subsystems; reactions are grouped by the subsystem or pathway that their identifiers have in BiGG, VMH, KEGG or MetaCyc, so a group may be only a fragment of its pathway.

- ATP + Deamino-NAD+ + L-Glutamine + H2O → AMP + L-Glutamate + H+ + Nicotinamide adenine dinucleotide + Diphosphate in the cytosol. Nicotinate-mononucleotide adenylyltransferase (EC 6.3.5.1), encoded by WP_067837345.1.
- H2O + NMN → Phosphate + N Ribosylnicotinamide C11H15N2O5 in the cytosol. Nicotinamide ribonucleotide phosphohydrolase (EC 3.1.3.5), encoded by WP_067841403.1.
- Phosphate + N Ribosylnicotinamide C11H15N2O5 ⇌ H+ + Nicotinamide + Alpha-D-Ribose 1-phosphate in the cytosol. Purine nucleoside phosphorylase (EC 2.4.2.1), encoded by WP_067838003.1 or WP_067841591.1.
- H+ + Nicotinate + Alpha-D-Ribose 1-phosphate → Phosphate + Nicotinate D-ribonucleoside in the cytosol. Nucleotide phosphatase (EC 2.4.2.1), no gene assigned.
- ATP + Nicotinate D-ribonucleoside → ADP + H+ + Nicotinate D-ribonucleotide in the cytosol. Nicotinate D-ribonucleotide synthase (ATP) (EC 2.7.1.173), encoded by WP_067841403.1.